Organism: Mus musculus
Source: Rat Genome Database disease ontology annotations
Evidence codes: ISO sequence orthology

Genes annotated directly (1):
- Tnxb (tenascin XB): ISO from CTD; ISO from OMIM; ISO from ClinVar PMID:11642233

Disease: Ehlers-Danlos syndrome classic-like 1
An Ehlers-Danlos syndrome that is characterized by hyperextensible skin, hypermobile joints, and tissue fragility and that has material basis in omozygous or heterozygous mutation in the tenascin-XB gene (TNXB) on chromosome 6p21.
Identifier: DOID:0080731
Synonyms: EDSCLL; EDS due to TNX deficiency; Ehlers-Danlos-like syndrome due to tenascin-X deficiency; Ehlers-Danlos syndrome caused by tenascin-X deficiency; Ehlers-Danlos syndrome, classic-like; Ehlers-Danlos syndrome due to tenascin-X deficiency
Parent terms: is a autosomal recessive disease; is a Ehlers-Danlos syndrome
